MapMan bin: Protein biosynthesis > organelle machinery > translation elongation > elongation factor (EF-Tu)
Species: Helianthus annuus
Database: MapMan bin assignment (PLAZA 5.0)
Identifier: 17.7.4.1
Parent bin: Protein biosynthesis > organelle machinery > translation elongation

Genes assigned to this bin (3):
- HanXRQChr01g0002451
- HanXRQChr02g0046671
- HanXRQChr16g0504721
